Organism: Spathaspora passalidarum NRRL Y-27907. Proteins placed by automatic annotation (unreviewed entries).

Sub-pathway: malonyl-CoA from acetyl-CoA
Step 1 of 1: biotin carboxylase (EC 6.3.4.14); acetyl-CoA carboxylase (EC 6.4.1.2). Genes: SPAPADRAFT_134536 (G3AJ35)
  N(6)-biotinyl-L-lysyl-[protein] + hydrogencarbonate + ATP = N(6)-carboxybiotinyl-L-lysyl-[protein] + ADP + phosphate + H(+) [RHEA:13501]
  hydrogencarbonate + acetyl-CoA + ATP = malonyl-CoA + ADP + phosphate + H(+) [RHEA:11308]

Pathway: malonyl-CoA biosynthesis (lipid metabolism) in Spathaspora passalidarum NRRL Y-27907.
